Path2Models BMID000000141466: Glycosylphosphatidylinositol(GPI)-anchor biosynthesis
Organism: Pediculus humanus subsp. corporis
10 reactions and 14 genes.
The model assigns no subsystems; reactions are grouped by the KEGG pathway of their KEGG reaction, so a group may be only a fragment of its pathway. Arrows are two-way because the pipeline did not curate directions.

1. R05916_c, EC 2.4.1.198
   UDP + MNXM9315 ⇌ UDP-N-acetyl-alpha-D-glucosamine(2-) + a 1-phosphatidyl-1D-myo-inositol  (intracellular)
   Genes: Phum_PHUM429660 or Phum_PHUM351010 or Phum_PHUM561110 or Phum_PHUM237740

2. MNXR16366_i, EC 3.5.1.89
   H2O + MNXM9315 ⇌ acetate + MNXM7902  (intracellular)
   Genes: Phum_PHUM608680

3. R05918_c, EC 2.3.-.-
   CoA + MNXM9282 ⇌ MNXM7902 + palmitoyl-CoA  (intracellular)
   Genes: Phum_PHUM137550

4. R05919_c
   Dolichyl phosphate + MNXM9293 ⇌ Dolichyl phosphate D-mannose + MNXM9282  (intracellular)
   Genes: Phum_PHUM073070

5. R05922_c, EC 2.4.1.-
   Dolichyl phosphate D-mannose + MNXM9301 ⇌ MNXM7903 + Dolichyl phosphate  (intracellular)
   Genes: Phum_PHUM450890

6. MNXR60657_i
   sn-glycero-3-phosphoethanolamine zwitterion + MNXM7903 ⇌ MNXM13348 + 1,2-diacyl-sn-glycerol  (intracellular)
   Genes: Phum_PHUM479220 or Phum_PHUM289690

7. MNXR59964_i, EC 2.7.-.-
   1,2-diacyl-sn-glycerol + MNXM9300 ⇌ sn-glycero-3-phosphoethanolamine zwitterion + MNXM9293  (intracellular)
   Genes: Phum_PHUM097470

8. MNXR59966_i, EC 2.7.-.-
   sn-glycero-3-phosphoethanolamine zwitterion + MNXM9331 ⇌ MNXM13363 + 1,2-diacyl-sn-glycerol  (intracellular)
   Genes: Phum_PHUM308720

9. MNXR36357_i
   Dolichyl phosphate + MNXM9266 ⇌ Dolichyl phosphate D-mannose + MNXM7903  (intracellular)
   Genes: Phum_PHUM194380

10. MNXR36237_i, EC 2.4.1.-
   Dolichyl phosphate + MNXM9301 ⇌ Dolichyl phosphate D-mannose + MNXM9300  (intracellular)
   Genes: Phum_PHUM399360

Genes: Phum_PHUM429660, Phum_PHUM351010, Phum_PHUM561110, Phum_PHUM237740, Phum_PHUM073070, Phum_PHUM479220, Phum_PHUM289690, Phum_PHUM608680, Phum_PHUM450890, Phum_PHUM097470, Phum_PHUM137550, Phum_PHUM399360, Phum_PHUM194380, Phum_PHUM308720